FAD biosynthesis in Fervidobacterium pennivorans DSM 9078

Class: Cofactor biosynthesis. Proteins placed by automatic annotation (unreviewed entries).

Sub-pathway: FAD from FMN
Step 1 of 1: FAD synthase (EC 2.7.7.2); riboflavin kinase (EC 2.7.1.26). Genes: Ferpe_0197 (H9UA05)
  FMN + ATP + H(+) = FAD + diphosphate [RHEA:17237]
  riboflavin + ATP = FMN + ADP + H(+) [RHEA:14357]
